5-phospho-alpha-D-ribose 1-diphosphate biosynthesis in Chlorobaculum limnaeum

Class: Metabolic intermediate biosynthesis. Proteins placed by automatic annotation (unreviewed entries).

Sub-pathway: 5-phospho-alpha-D-ribose 1-diphosphate from D-ribose 5-phosphate (route I)
Step 1 of 1: ribose-phosphate diphosphokinase (EC 2.7.6.1). Genes: prs (BIU88_03980, A0A1D8D1Q4)
  D-ribose 5-phosphate + ATP = 5-phospho-alpha-D-ribose 1-diphosphate + AMP + H(+) [RHEA:15609]
